Coenzyme metabolism > chlorophyll metabolism > chlorophyll biosynthesis > protochlorophyllide oxidoreductase (POR) activities > light-dependent POR chaperone (CPP1)
Ananas comosus, MapMan bin assignment (PLAZA 5.0)

Identifier: 7.13.1.4.2
Parent bin: Coenzyme metabolism > chlorophyll metabolism > chlorophyll biosynthesis > protochlorophyllide oxidoreductase (POR) activities

Genes assigned to this bin (2):
- Aco000936
- Aco014084
